Carnitine metabolism in Oceanobacillus picturae

Class: Amine and polyamine metabolism. Proteins placed by automatic annotation (unreviewed entries).

Member: carnitine 3-dehydrogenase (EC 1.1.1.108). Genes: lcdH_2 (BN988_01480, W9AJA4)
  carnitine + NAD(+) = 3-dehydrocarnitine + NADH + H(+) [RHEA:19265]
